L-homocysteine biosynthesis in Streptomyces stelliscabiei

Class: Amino-acid biosynthesis. Proteins placed by automatic annotation (unreviewed entries).

Sub-pathway: L-homocysteine from S-adenosyl-L-homocysteine
Step 1 of 1: adenosylhomocysteinase (EC 3.13.2.1). Genes: ahcY (H4687_003885, A0A8I0TS97)
  S-adenosyl-L-homocysteine + H2O = L-homocysteine + adenosine [RHEA:21708]
